Organism: Propionicimonas paludicola. Proteins placed by automatic annotation (unreviewed entries).

Sub-pathway: (4-hydroxyphenyl)pyruvate from prephenate (NAD(+) route)
Step 1 of 1: prephenate dehydrogenase (EC 1.3.1.12). Genes: ATK74_1254 (A0A2A9CR83)
  prephenate + NAD(+) = 3-(4-hydroxyphenyl)pyruvate + CO2 + NADH [RHEA:13869]

Pathway: L-tyrosine biosynthesis (amino-acid biosynthesis) in Propionicimonas paludicola.
